FMN biosynthesis in Stutzerimonas zhaodongensis

Class: Cofactor biosynthesis. Proteins placed by automatic annotation (unreviewed entries).

Sub-pathway: FMN from riboflavin (ATP route)
Step 1 of 1: riboflavin kinase (EC 2.7.1.26); FAD synthase (EC 2.7.7.2). Genes: EA797_13590 (A0A3M2HSZ3)
  riboflavin + ATP = FMN + ADP + H(+) [RHEA:14357]
  FMN + ATP + H(+) = FAD + diphosphate [RHEA:17237]
